L-valine degradation in Ceyx cyanopectus

Class: Amino-acid degradation. Proteins placed by automatic annotation (unreviewed entries).

Member: 3-hydroxyisobutyryl-CoA hydrolase (EC 3.1.2.4). Genes: Hibch (CEYCYA_R10907, A0A7L4NIE0)
  3-hydroxy-2-methylpropanoyl-CoA + H2O = 3-hydroxy-2-methylpropanoate + CoA + H(+) [RHEA:20888]
